EMBL GEMs Nocardia puris NBRC 108233: Cofactor and Prosthetic Group Biosynthesis
Organism: Nocardia puris NBRC 108233
119 reactions and 129 genes.
The model file names no subsystems; reactions are grouped by the subsystem or pathway that their identifiers have in BiGG, VMH, KEGG or MetaCyc, so a group may be only a fragment of its pathway.

- 4-amino-4-deoxychorismate -> 4-Aminobenzoate + H+ + Pyruvate in the cytosol. 4-aminobenzoate synthase (EC 4.1.3.38), encoded by WP_067504827.1 or WP_067509675.1.
- 4-Aminobenzoate + 6-hydroxymethyl-dihydropterin pyrophosphate -> Dihydropteroate + Diphosphate in the cytosol. Dihydropteroate synthase (EC 2.5.1.15), encoded by WP_067508456.1 or WP_067513300.1.
- ATP + Dihydropteroate + L-Glutamate -> ADP + 7,8-Dihydrofolate + H+ + Phosphate in the cytosol. Dihydrofolate synthase (EC 6.3.2.17), encoded by WP_067512463.1.
- 7,8-Dihydrofolate + H+ + NADPH <-> NADP+ + 5,6,7,8-Tetrahydrofolate in the cytosol. Dihydrofolate reductase (EC 1.5.1.3), encoded by WP_067513351.1.
- Glyceraldehyde 3-phosphate + H+ + Pyruvate -> CO2 + 1-deoxy-D-xylulose 5-phosphate in the cytosol. 1-deoxy-D-xylulose 5-phosphate synthase (EC 2.2.1.7), encoded by WP_067504385.1.
- 1-deoxy-D-xylulose 5-phosphate + H+ + NADPH -> 2-C-methyl-D-erythritol 4-phosphate + NADP+ in the cytosol. 1-deoxy-D-xylulose reductoisomerase (EC 1.1.1.267), encoded by WP_067513848.1.
- 2-C-methyl-D-erythritol 4-phosphate + CTP + H+ -> 4-(cytidine 5'-diphospho)-2-C-methyl-D-erythritol + Diphosphate in the cytosol. 2-C-methyl-D-erythritol 4-phosphate cytidylyltransferase (EC 2.7.7.60), encoded by WP_067505615.1.
- 4-(cytidine 5'-diphospho)-2-C-methyl-D-erythritol + ATP -> 2-phospho-4-(cytidine 5'-diphospho)-2-C-methyl-D-erythritol + ADP + H+ in the cytosol. 4-(cytidine 5'-diphospho)-2-C-methyl-D-erythritol kinase (EC 2.7.1.148), encoded by WP_067513547.1.
- 2-phospho-4-(cytidine 5'-diphospho)-2-C-methyl-D-erythritol -> 2-C-methyl-D-erythritol 2,4-cyclodiphosphate + CMP in the cytosol. 2-C-methyl-D-erythritol 2,4-cyclodiphosphate synthase (EC 4.6.1.12), encoded by WP_067505650.1.
- 2-C-methyl-D-erythritol 2,4-cyclodiphosphate + NADH -> 1-hydroxy-2-methyl-2-(E)-butenyl 4-diphosphate + H2O + NAD+ in the cytosol. 2C-methyl-D-erythritol 2,4 cyclodiphosphate dehydratase, encoded by WP_067504430.1 or WP_067513841.1.
- H+ + 1-hydroxy-2-methyl-2-(E)-butenyl 4-diphosphate + NADH -> Dimethylallyl diphosphate + H2O + NAD+ in the cytosol. 1-hydroxy-2-methyl-2-(E)-butenyl 4-diphosphate reductase (dmpp) (EC 1.17.1.2), encoded by WP_067506850.1 or WP_067508305.1.
- Dimethylallyl diphosphate + Isopentenyl diphosphate -> Geranyl diphosphate + Diphosphate in the cytosol. Dimethylallyltranstransferase (EC 2.5.1.1), encoded by WP_084537946.1.
- Geranyl diphosphate + Isopentenyl diphosphate -> Farnesyl diphosphate + Diphosphate in the cytosol. Geranyltranstransferase (EC 2.5.1.10), encoded by WP_067508267.1.
- Farnesyl diphosphate + 5 Isopentenyl diphosphate -> All-trans-Octaprenyl diphosphate + 5 Diphosphate in the cytosol. Octaprenyl pyrophosphate synthase (EC 2.5.1.90), no gene assigned.
- 1,4-Dihydroxy-2-naphthoate + All-trans-Octaprenyl diphosphate -> 2-Demethylmenaquinone 8 + CO2 + H+ + Diphosphate in the cytosol. 1,4-dihydroxy-2-naphthoate octaprenyltransferase, encoded by WP_067506114.1.
- 2-Demethylmenaquinone 8 + S-Adenosyl-L-methionine -> S-Adenosyl-L-homocysteine + H+ + Menaquinone 8 in the cytosol. S-adenosylmethione:2-demethylmenaquinone methyltransferase, encoded by WP_067509923.1 or WP_067509932.1.
- Isopentenyl diphosphate <-> Dimethylallyl diphosphate in the cytosol. Isopentenyl-diphosphate D-isomerase (EC 5.3.3.2), encoded by WP_067512204.1 or WP_084537458.1.
- H+ + 1-hydroxy-2-methyl-2-(E)-butenyl 4-diphosphate + NADH -> H2O + Isopentenyl diphosphate + NAD+ in the cytosol. 1-hydroxy-2-methyl-2-(E)-butenyl 4-diphosphate reductase (ipdp) (EC 1.17.1.2), encoded by WP_067506850.1 or WP_067508305.1.
- 1-deoxy-D-xylulose 5-phosphate + NAD+ + O-Phospho-4-hydroxy-L-threonine -> CO2 + H+ + 2 H2O + NADH + Pyridoxine 5'-phosphate + Phosphate in the cytosol. Pyridoxine 5'-phosphate synthase, no gene assigned.
- O2 + Pyridoxine 5'-phosphate -> Hydrogen peroxide + Pyridoxal 5'-phosphate in the cytosol. Pyridoxine 5'-phosphate oxidase (EC 1.4.3.5), encoded by WP_084537954.1.
- L-Alanine + Pyridoxal 5'-phosphate -> Pyridoxamine 5'-phosphate + Pyruvate in the cytosol. Alanine transaminase, no gene assigned.
- H2O + Pyridoxamine 5'-phosphate -> Phosphate + Pyridoxamine in the cytosol. Hypothetical enyme (EC 3.1.3.74), encoded by WP_067511921.1.
- H2O + O2 + Pyridoxamine 5'-phosphate -> Hydrogen peroxide + Ammonium + Pyridoxal 5'-phosphate in the cytosol. Pyridoxamine 5'-phosphate oxidase (EC 1.4.3.5), encoded by WP_084537954.1.
- H2O + Pyridoxal 5'-phosphate -> Phosphate + Pyridoxal in the cytosol. Pyridoxal 5-phosphate phosphatase (EC 3.1.3.74), encoded by WP_067509783.1 or WP_067511921.1 or WP_067512040.1.
- ATP + Pyridoxal -> ADP + H+ + Pyridoxal 5'-phosphate in the cytosol. Pyridoxal kinase (EC 2.7.1.35), no gene assigned.
- H2O + Pyridoxine 5'-phosphate -> Phosphate + Pyridoxine in the cytosol. Pyridoxine 5-phosphate phosphatase (EC 3.1.3.74), encoded by WP_067511921.1 or WP_067512040.1.
- ATP + Pyridoxine -> ADP + H+ + Pyridoxine 5'-phosphate in the cytosol. Pyridoxine kinase (EC 2.7.1.35), no gene assigned.
- ATP + L-Cysteine + 1-deoxy-D-xylulose 5-phosphate + L-Tyrosine -> 4-Methyl-5-(2-phosphoethyl)-thiazole + L-Alanine + AMP + CO2 + H+ + H2O + Diphosphate + 4-Hydroxy-benzyl alcohol in the cytosol. Thiazole phosphate synthesis, encoded by WP_067511853.1 or WP_067511857.1.
- 2-Methyl-4-amino-5-hydroxymethylpyrimidine diphosphate + 4-Methyl-5-(2-phosphoethyl)-thiazole + H+ -> Diphosphate + Thiamin monophosphate in the cytosol. Thiamine-phosphate diphosphorylase (EC 2.5.1.3), encoded by WP_067511859.1.
- ATP + Thiamin monophosphate -> ADP + Thiamine diphosphate in the cytosol. Thiamine-phosphate kinase (EC 2.7.4.16), encoded by WP_084537586.1.
- 2-Oxoglutarate + H+ + Thiamine diphosphate -> CO2 + Succinate semialdehyde-thiamin diphosphate anion in the cytosol. 2-oxoglutarate decarboxylase (EC 4.1.1.71), encoded by WP_067506140.1.
- Isochorismate + Succinate semialdehyde-thiamin diphosphate anion -> 2-Succinyl-6-hydroxy-2,4-cyclohexadiene-1-carboxylate + Pyruvate + Thiamine diphosphate in the cytosol. 2-succinyl-6-hydroxy-2,4-cyclohexadiene 1-carboxylate synthase, encoded by WP_067506140.1.
- 2-Succinyl-6-hydroxy-2,4-cyclohexadiene-1-carboxylate -> H2O + O-Succinylbenzoate in the cytosol. O-succinylbenzoate-CoA synthase (EC 4.2.1.113), encoded by WP_084537295.1.
- ATP + CoA + O-Succinylbenzoate -> AMP + Diphosphate + O-Succinylbenzoyl-CoA in the cytosol. O-succinylbenzoate-CoA ligase (EC 6.2.1.26), encoded by WP_067503028.1 or WP_067506432.1.
- O-Succinylbenzoyl-CoA -> CoA + 1,4-Dihydroxy-2-naphthoate in the cytosol. Naphthoate synthase (EC 4.1.3.36), encoded by WP_067506134.1.
- 5-amino-1-(5-phospho-D-ribosyl)imidazole + H2O + NAD+ -> 4-Amino-2-methyl-5-phosphomethylpyrimidine + 2 Formate + 3 H+ + NADH in the cytosol. 4-amino-2-methyl-5-phosphomethylpyrimidine synthetase, encoded by WP_054811666.1.
- 4-Amino-2-methyl-5-phosphomethylpyrimidine + ATP -> 2-Methyl-4-amino-5-hydroxymethylpyrimidine diphosphate + ADP in the cytosol. Phosphomethylpyrimidine kinase (EC 2.7.4.7), encoded by WP_067511819.1.
- 5-Amino-6-(5'-phosphoribosylamino)uracil + H+ + NADPH -> 5-Amino-6-(5'-phosphoribitylamino)uracil + NADP+ in the cytosol. 5-amino-6-(5-phosphoribosylamino)uracil reductase (EC 1.1.1.193), encoded by WP_084537371.1.
- 5-Amino-6-(5'-phosphoribitylamino)uracil + H2O -> 4-(1-D-Ribitylamino)-5-aminouracil + Phosphate in the cytosol. Pyrimidine phosphatase (EC 3.1.3.-), no gene assigned.
- 4-(1-D-Ribitylamino)-5-aminouracil + 3,4-dihydroxy-2-butanone 4-phosphate -> 6,7-Dimethyl-8-(1-D-ribityl)lumazine + 2 H2O + Phosphate in the cytosol. Riboflavin synthase (EC 2.5.1.78), encoded by WP_067509587.1 and WP_067509591.1.
- 2 6,7-Dimethyl-8-(1-D-ribityl)lumazine -> 4-(1-D-Ribitylamino)-5-aminouracil + Riboflavin in the cytosol. Riboflavin synthase (EC 2.5.1.9), encoded by WP_067511334.1 or (WP_067509587.1 and WP_067509591.1).
- ATP + Riboflavin -> ADP + FMN + H+ in the cytosol. Riboflavin kinase (EC 2.7.1.26), encoded by WP_067512272.1 or WP_084538057.1.
- ATP + FMN + H+ -> FAD + Diphosphate in the cytosol. FMN adenylyltransferase (EC 2.7.7.2), encoded by WP_084538057.1.
- FMN + H+ + NADH -> Reduced FMN + NAD+ in the cytosol. FMN reductase (EC 1.5.1.42), encoded by WP_067507334.1 or WP_067513809.1 or WP_067514629.1.
- FMN + H+ + NADPH -> Reduced FMN + NADP+ in the cytosol. FMN reductase (EC 1.5.1.39), encoded by WP_067507334.1 or WP_067514629.1.
- L-Aspartate + H+ -> Beta-Alanine + CO2 in the cytosol. Aspartate 1-decarboxylase (EC 4.1.1.15), encoded by WP_067510603.1 or WP_067514508.1.
- Beta-Alanine + ATP + (R)-Pantoate -> AMP + H+ + (R)-Pantothenate + Diphosphate in the cytosol. Pantothenate synthase (EC 6.3.2.1), encoded by WP_067509231.1 or WP_067514506.1.
- ATP + (R)-Pantothenate -> D-4'-Phosphopantothenate + ADP + H+ in the cytosol. Pantothenate kinase (EC 2.7.1.33), encoded by WP_067508269.1 or WP_067514510.1.
- D-4'-Phosphopantothenate + CTP + L-Cysteine -> N-((R)-4-Phosphopantothenoyl)-L-cysteine + CMP + H+ + Diphosphate in the cytosol. Phosphopantothenate-cysteine ligase (EC 6.3.2.5), encoded by WP_067509616.1 or WP_067514682.1.
- N-((R)-4-Phosphopantothenoyl)-L-cysteine + H+ -> CO2 + Pantetheine 4'-phosphate in the cytosol. Phosphopantothenoylcysteine decarboxylase (EC 4.1.1.36), encoded by WP_067509616.1 or WP_067514682.1.
- ATP + H+ + Pantetheine 4'-phosphate -> Dephospho-CoA + Diphosphate in the cytosol. Pantetheine-phosphate adenylyltransferase (EC 2.7.7.3), encoded by WP_067509029.1.
- ATP + Dephospho-CoA -> ADP + CoA + H+ in the cytosol. Dephospho-CoA kinase (EC 2.7.1.24), encoded by WP_067506769.1.
- L-Aspartate + Fumarate -> H+ + Iminoaspartate + Succinate in the cytosol. L-aspartate oxidase (EC 1.5.99), encoded by WP_067513985.1.
- Dihydroxyacetone phosphate + Iminoaspartate -> 2 H2O + Phosphate + Quinolinate in the cytosol. Quinolinate synthase (EC 2.5.1.72), encoded by WP_067513984.1.
- 2 H+ + 5-Phospho-alpha-D-ribose 1-diphosphate + Quinolinate -> CO2 + Nicotinate D-ribonucleotide + Diphosphate in the cytosol. Nicotinate-nucleotide diphosphorylase (carboxylating) (EC 2.4.2.19), encoded by WP_067513986.1.
- L-Cysteine + Dethiobiotin -> L-Alanine + Biotin + 2 H+ in the cytosol. Biotin synthase (ala-L producing), encoded by WP_067513978.1.
- Dethiobiotin + 2 Sulfur <-> Biotin + Hydrogen sulfide in the cytosol. Biotin synthase (EC 2.8.1.6), encoded by WP_067513978.1.
- ATP + Cobinamide + H+ <-> Adenosyl cobinamide + Inorganic triphosphate in the cytosol. Cobinamide adenyltransferase (EC 2.5.1.17), encoded by WP_067512722.1.
- ATP + Cob(I)alamin + H+ <-> Adenosylcobalamin + Inorganic triphosphate in the cytosol. Cob(I)alamin adenosyltransferase (EC 2.5.1.17), encoded by WP_067512722.1.
- ATP + Cobinamide + H2O -> Adenosyl cobinamide + Phosphate + Diphosphate in the cytosol. Cobinamide adenyltransferase, no gene assigned.
- ATP + Cob(I)alamin + H2O -> Adenosylcobalamin + Phosphate + Diphosphate in the cytosol. Cob(I)alamin adenosyltransferase (EC 2.5.1.17), no gene assigned.
- GTP + H2O -> Cyclic pyranopterin monophosphate + Diphosphate in the cytosol. Cyclic pyranopterin monophosphate synthase (EC 4.1.99.18), encoded by (WP_067510246.1 and WP_067510251.1) or (WP_067510246.1 and WP_067514417.1).
- Cyclic pyranopterin monophosphate + Cu2+ + 2 MoaD Protein with thiocarboxylate -> 5 H+ + 2 MoaD Protein with carboxylate + Molybdopterin in the cytosol. Molybdopterin synthase, no gene assigned.
- ATP + H+ + MoaD Protein with carboxylate -> MoaD Protein with bound AMP + Diphosphate in the cytosol. Molybdopterin synthase sulfurylase, encoded by WP_067514230.1.
- IscS with bound sulfur + MoaD Protein with bound AMP + NADH -> AMP + IscS sulfur acceptor protein + MoaD Protein with thiocarboxylate + NAD+ in the cytosol. MoaD sulfuration (nadh, assumed), no gene assigned.
- L-Cysteine + IscS sulfur acceptor protein -> L-Alanine + IscS with bound sulfur in the cytosol. ISC Cysteine desulfuration, encoded by WP_067510415.1.
- ATP + H+ + Molybdopterin -> Adenylated molybdopterin + Diphosphate in the cytosol. Molybdopterin adenylyltransferase (EC 2.7.7.75), encoded by WP_067510734.1.
- 2 H+ + Molybdate + Adenylated molybdopterin -> AMP + Cu2+ + H2O + Molybdenum cofactor in the cytosol. Molybdenum cofactor synthase, encoded by WP_067510006.1 or WP_067510249.1 or WP_067513882.1.
- CTP + H+ + Molybdenum cofactor -> Molybdopterin cytosine dinucleotide + Diphosphate in the cytosol. Molybdopterin cytidine dinucleotide synthase, no gene assigned.
- D-Ribulose 5-phosphate -> 3,4-dihydroxy-2-butanone 4-phosphate + Formate + H+ in the cytosol. 3,4-Dihydroxy-2-butanone-4-phosphate synthase (EC 4.1.99.12), encoded by WP_084537184.1.
- D-Erythrose 4-phosphate + H2O + NAD+ <-> 4-Phospho-D-erythronate + 2 H+ + NADH in the cytosol. Erythrose 4-phosphate dehydrogenase (EC 1.2.1.72), no gene assigned.
- 4-Phospho-D-erythronate + NAD+ <-> H+ + NADH + 2-Oxo-3-hydroxy-4-phosphobutanoate in the cytosol. Erythronate 4-phosphate (4per) dehydrogenase (EC 1.1.1.290), no gene assigned.
- L-Glutamate + 2-Oxo-3-hydroxy-4-phosphobutanoate <-> 2-Oxoglutarate + O-Phospho-4-hydroxy-L-threonine in the cytosol. O-Phospho-4-hydroxy-L-threonine:2-oxoglutarate aminotransferase (EC 2.6.1.52), encoded by WP_067511690.1.
- H2O + O-Phospho-4-hydroxy-L-threonine -> 4-Hydroxy-L-threonine + Phosphate in the cytosol. 4-Hydroxy-L-threonine synthase (EC 4.2.3.1), encoded by WP_067513425.1.
- 4-Hydroxy-L-threonine + ATP -> ADP + H+ + O-Phospho-4-hydroxy-L-threonine in the cytosol. 4-Hydroxy-L-threonine kinase (EC 2.7.1), no gene assigned.
- ATP + GDP -> AMP + H+ + Guanosine 3',5'-bis(diphosphate) in the cytosol. GDP diphosphokinase (EC 2.7.6.5), encoded by WP_084537709.1.
- H2O + Guanosine 3',5'-bis(diphosphate) -> GDP + Diphosphate in the cytosol. Guanosine-3',5'-bis(diphosphate) 3'-diphosphatase (EC 3.1.7.2), encoded by WP_084537532.1.
- Oxidized glutathione + H+ + NADPH <-> 2 Reduced glutathione + NADP+ in the cytosol. Glutathione oxidoreductase (EC 1.8.1.7), no gene assigned.
- Formaldehyde + Reduced glutathione <-> Hydroxymethylglutathione in the cytosol. Formaldehyde glutathione ligase (spontaneous) (EC 4.4.1.22), spontaneous (no gene).
- Hydroxymethylglutathione + NAD+ <-> S-Formylglutathione + H+ + NADH in the cytosol. Formaldehyde dehydrogenase (EC 1.1.1, 1.1.1.284), encoded by WP_067508567.1 or WP_067513801.1.
- S-Formylglutathione + H2O -> Formate + Reduced glutathione + H+ in the cytosol. S-Formylglutathione hydralase (EC 3.1.2.12), encoded by WP_067505191.1 or WP_067508060.1 or WP_067511453.1 or WP_084537359.1 or WP_084537729.1.
- GTP + H2O -> 2-Amino-4-hydroxy-6-(erythro-1,2,3-trihydroxypropyl)dihydropteridine triphosphate + Formate + H+ in the cytosol. GTP cyclohydrolase I (EC 3.5.4.16), encoded by WP_067513298.1.
- 2-Amino-4-hydroxy-6-(erythro-1,2,3-trihydroxypropyl)dihydropteridine triphosphate + H2O -> Dihydroneopterin monophosphate + H+ + Diphosphate in the cytosol. Dihydroneopterin triphosphate pyrophosphatase (EC 3.6.1.67), encoded by WP_067501201.1 or WP_084537666.1 or WP_084537833.1 or WP_084538253.1.
- Dihydroneopterin monophosphate + H2O -> Dihydroneopterin + Phosphate in the cytosol. Dihydroneopterin monophosphate dephosphorylase (EC 3.6.1.-), encoded by WP_067501201.1 or WP_067502852.1 or WP_067507686.1 or WP_084537833.1.
- Dihydroneopterin <-> 6-hydroxymethyl dihydropterin + Glycolaldehyde in the cytosol. Dihydroneopterin aldolase reversible (EC 4.1.2.25), encoded by WP_067513322.1.
- 6-hydroxymethyl dihydropterin + ATP -> 6-hydroxymethyl-dihydropterin pyrophosphate + AMP + H+ in the cytosol. 6-hydroxymethyl-dihydropterin pyrophosphokinase (EC 2.7.6.3), no gene assigned.
- ATP + GTP -> AMP + Guanosine 3'-diphosphate 5'-triphosphate + H+ in the cytosol. GTP diphosphokinase (EC 2.7.6.5), encoded by WP_067504027.1 or WP_084537191.1 or WP_084537709.1.
- Guanosine 3'-diphosphate 5'-triphosphate + H2O -> GTP + Diphosphate in the cytosol. Guanosine 3'-diphosphate 5'-triphosphate 3'-diphosphatase (EC 3.1.7.2), encoded by WP_084537532.1.
- 4-Amino-5-hydroxymethyl-2-methylpyrimidine + ATP -> 4-Amino-2-methyl-5-phosphomethylpyrimidine + ADP + H+ in the cytosol. Hydroxymethylpyrimidine kinase (ATP) (EC 2.7.1.49), encoded by WP_067511819.1 or WP_067511928.1.
- Chorismate <-> Isochorismate in the cytosol. Isochorismate synthase (EC 5.4.4.2), encoded by WP_067503507.1.
- H2O + Isochorismate -> 2,3-Dihydro-2,3-dihydroxybenzoate + Pyruvate in the cytosol. Isochorismatase (EC 3.3.2.1), no gene assigned.
- 2,3-Dihydro-2,3-dihydroxybenzoate + NAD+ <-> 2,3-Dihydroxybenzoate + H+ + NADH in the cytosol. 2,3-dihydro-2,3-dihydroxybenzoate dehydrogenase (EC 1.3.1.28), encoded by WP_067510407.1.
- 2,3-Dihydroxybenzoate + ATP + H+ -> (2,3-Dihydroxybenzoyl)adenylate + Diphosphate in the cytosol. 2,3-dihydroxybenzoate adenylate synthase (EC 2.7.7.58), encoded by WP_084538068.1.
- 3 (2,3-Dihydroxybenzoyl)adenylate + 3 L-seryl-AMP -> 6 AMP + Enterochelin + 9 H+ in the cytosol. Enterochelin synthase, encoded by WP_067510183.1 or WP_067512972.1.
- 3 (2,3-Dihydroxybenzoyl)adenylate + 3 L-seryl-AMP -> 6 AMP + Enterochelin + 6 H+ in the cytosol. Enterochelin synthase, encoded by WP_067512972.1.
- 3-Methyl-2-oxobutanoate + H2O + 5,10-Methylenetetrahydrofolate -> 2-Dehydropantoate + 5,6,7,8-Tetrahydrofolate in the cytosol. 3-methyl-2-oxobutanoate hydroxymethyltransferase (EC 2.1.2.11), encoded by WP_067511343.1.
- 2-Dehydropantoate + H+ + NADPH -> NADP+ + (R)-Pantoate in the cytosol. 2-dehydropantoate 2-reductase (EC 1.1.1.169), encoded by WP_067512260.1.
- H2O + NAD+ -> AMP + 2 H+ + NMN in the cytosol. NAD diphosphatase (EC 3.6.1.9), encoded by WP_067509996.1 or WP_084537782.1.
- ATP + NAD+ -> ADP + H+ + NADP+ in the cytosol. NAD kinase (EC 2.7.1.23), encoded by WP_067511509.1.
- ATP + Deamino-NAD+ + Ammonium -> AMP + H+ + NAD+ + Diphosphate in the cytosol. NAD synthase (nh3) (EC 6.3.1.5), encoded by WP_067510264.1.
- H2O + Nicotinamide -> Nicotinate + Ammonium in the cytosol. Nicotinamidase (EC 3.5.1.19), encoded by WP_067505741.1 or WP_067512622.1.
- ATP + H2O + Nicotinate + 5-Phospho-alpha-D-ribose 1-diphosphate -> ADP + Nicotinate D-ribonucleotide + Phosphate + Diphosphate in the cytosol. Nicotinic acid mononucleotide pyrophosphorylase (EC 6.3.4.21), encoded by WP_067512669.1.
- ATP + N Ribosylnicotinamide C11H15N2O5 -> ADP + H+ + NMN in the cytosol. Ribosylnicotinamide kinase (EC 2.7.1.22), encoded by WP_067508193.1.
- ATP + H+ + L-Serine <-> Diphosphate + L-seryl-AMP in the cytosol. (L-seryl)adenylate synthase, encoded by WP_084537493.1 or WP_084538037.1.
- Coproporphyrinogen III + 2 H+ + O2 -> 2 CO2 + 2 H2O + Protoporphyrinogen IX in the cytosol. Coproporphyrinogen oxidase (O2 required) (EC 1.3.3.3), encoded by WP_084537977.1.
- 1.5 O2 + Protoporphyrinogen IX -> 3 H2O + Protoporphyrin in the cytosol. Protoporphyrinogen oxidase (aerobic) (EC 1.3.3.4), encoded by WP_067504373.1 or WP_067508168.1 or WP_067512521.1 or WP_067513474.1.
- Fe2+ + Protoporphyrin -> 2 H+ + Protoheme in the cytosol. Ferrochelatase (EC 4.99.1.1), encoded by WP_084537890.1.
- 3 Fumarate + Protoporphyrinogen IX -> Protoporphyrin + 3 Succinate in the cytosol. Protoporphyrinogen oxidase (anaerobic) (EC 1.3.3.4), encoded by WP_067512521.1.
- L-Glutamate 1-semialdehyde <-> 5-Amino-4-oxopentanoate in the cytosol. Glutamate-1-semialdehyde aminotransferase (EC 5.4.3.8), encoded by WP_067504328.1 or WP_067506426.1 or WP_067511165.1 or WP_084537964.1.
- 2 5-Amino-4-oxopentanoate -> H+ + 2 H2O + Porphobilinogen in the cytosol. Porphobilinogen synthase (EC 4.2.1.24), encoded by WP_067506060.1 or WP_084537657.1.
- H2O + 4 Porphobilinogen -> Hydroxymethylbilane + 4 Ammonium in the cytosol. Hydroxymethylbilane synthase (EC 4.3.1.8), encoded by WP_067506050.1 or WP_067509396.1.
- Hydroxymethylbilane -> H2O + Uroporphyrinogen III in the cytosol. Uroporphyrinogen-III synthase (EC 4.2.1.75), encoded by WP_067506053.1.
- 2 S-Adenosyl-L-methionine + Uroporphyrinogen III -> 2 S-Adenosyl-L-homocysteine + Dihydrosirohydrochlorin + H+ in the cytosol. Uroporphyrinogen methyltransferase (EC 2.1.1.107), encoded by WP_067512707.1.
- Dihydrosirohydrochlorin + NAD+ -> H+ + NADH + Sirohydrochlorin in the cytosol. Sirohydrochlorin dehydrogenase (NAD) (EC 1.3.1.76), encoded by WP_067512707.1.
- Fe2+ + Sirohydrochlorin -> 3 H+ + Siroheme in the cytosol. Sirohydrochlorin ferrochelatase (EC 4.99.1.4), encoded by WP_067512707.1.
- Dihydrosirohydrochlorin + NAD+ -> H+ + NADH + Sirohydrochlorin 2 in the cytosol. SHCHD3, encoded by WP_067512707.1.
- 4 H+ + Uroporphyrinogen III -> 4 CO2 + Coproporphyrinogen III in the cytosol. Uroporphyrinogen decarboxylase (uroporphyrinogen III) (EC 4.1.1.37), encoded by WP_067504376.1.
- L-Glutamyl-tRNA(Glu) + H+ + NADPH -> L-Glutamate 1-semialdehyde + NADP+ + TRNA (Glu) in the cytosol. Glutamyl-tRNA reductase (EC 1.2.1.70), encoded by WP_067506046.1.
- ATP + L-Glutamate + TRNA (Glu) -> AMP + L-Glutamyl-tRNA(Glu) + Diphosphate in the cytosol. Glutamyl-tRNA synthetase (EC 6.1.1.24), encoded by WP_067507868.1.